A KEGG organism pathway
Organism: Cellulomonas flavigena (Prokaryotes > Bacteria > Actinomycetota > Cellulomonas)
Derived from the reference map by orthology, which does not show that the pathway is active here.

[Genes]
* Cfla_1593: phospho-N-acetylmuramoyl-pentapeptide-transferas e [K01000; EC 2.7.8.13]
* Cfla_0532: alanine racemase [K01775; EC 5.1.1.1]
* Cfla_2600: alanine racemase [K01775; EC 5.1.1.1]
* Cfla_0531: D-alanine/D-alanine ligase [K01921; EC 6.3.2.4]
* Cfla_2310: D-alanine/D-alanine ligase [K01921; EC 6.3.2.4]
* Cfla_1592: UDP-N-acetylmuramoylalanyl-D-glutamyl-2,6-diamin opimelate/D-alanyl-D-alanylligase [K01929; EC 6.3.2.10]
* Cfla_1224: peptidase M15B and M15C DD-carboxypeptidase VanY/endolysin [K07260; EC 3.4.17.14]
* Cfla_2914: peptidase M15B and M15C DD-carboxypeptidase VanY/endolysin [K07260; EC 3.4.17.14]
* Cfla_0533: peptidase M15B and M15C DD-carboxypeptidase VanY/endolysin [K08641; EC 3.4.13.22]

This pathway is Vancomycin resistance - Cellulomonas flavigena.
KEGG pathway cfl01502
Class: Human Diseases > Drug resistance: antimicrobial
